Pathway: Arachidonic acid metabolism - Mus caroli (Ryukyu mouse)
KEGG pathway mcal00590
Organism: Mus caroli (Ryukyu mouse) (Eukaryotes > Animals > Mammals > Rodents)
The steps and any description are KEGG's general ones. This genome's genes are matched to them by orthology.
Class: Metabolism > Lipid metabolism

## Reactions
- Phosphatidylcholine <=> Arachidonate. Phosphatidylcholine + H2O <=> 1-Acyl-sn-glycero-3-phosphocholine + Arachidonate (R01317, EC 3.1.1.4). Catalysed by secretory phospholipase A2: Pla2g12a (110291110), Pla2g5 (110292815), Pla2g2a (110292816), Pla2g2c (110293160), Pla2g2d (110293232), Pla2g2e (110293697), Pla2g2f (110293705), Pla2g1b (110295155), Pla2g12b (110303363), Pla2g3 (110306129), 110311666; phospholipase B1, membrane-associated: Plb1 (110294493); cytosolic phospholipase A2: Pla2g4b (110284581), Pla2g4f (110289370), Pla2g4d (110289583), Pla2g4e (110290316), Pla2g4a (110294088), Pla2g4c (110298861); calcium-independent phospholipase A2: Pla2g6 (110310640); HRAS-like suppressor 3: 110285658.
- Arachidonate => Prostaglandin G2. Arachidonate + 2 Oxygen <=> Prostaglandin G2 (R01590, EC 1.14.99.1). Catalysed by prostaglandin-endoperoxide synthase 1: Ptgs1 (110285189); prostaglandin-endoperoxide synthase 2: 110288090, 110288092, 110288093, 110292340.
- Prostaglandin G2 => Prostaglandin H2. Prostaglandin H2 + Acceptor + H2O <=> Prostaglandin G2 + Reduced acceptor (R00073, EC 1.14.99.1). Catalysed by prostaglandin-endoperoxide synthase 1: Ptgs1; prostaglandin-endoperoxide synthase 2: 110288090, 110288092, 110288093, 110292340.
- Prostaglandin F2alpha => 15-Keto-prostaglandin F2alpha. Prostaglandin F2alpha + NAD+ <=> 15-Keto-prostaglandin F2alpha + NADH + H+ (R02683, EC 1.1.1.141). Catalysed by 15-hydroxyprostaglandin dehydrogenase (NAD): Hpgd (110300059).
- Prostaglandin H2 <=> Prostaglandin E2 (R02265, EC 5.3.99.3). Catalysed by microsomal prostaglandin-E synthase 2: Ptges2 (110287672); microsomal prostaglandin-E synthase 1: Ptges (110289384); cytosolic prostaglandin-E synthase: Ptges3 (110303236).
- Prostaglandin E2 => (5Z,13E)-11alpha-Hydroxy-9,15-dioxoprost-5,13-dienoate. Prostaglandin E2 + NAD+ <=> (5Z,13E)-11alpha-Hydroxy-9,15-dioxoprost-5,13-dienoate + NADH + H+ (R02580, EC 1.1.1.141). Catalysed by 15-hydroxyprostaglandin dehydrogenase (NAD): Hpgd.
- (5Z,13E)-11alpha-Hydroxy-9,15-dioxoprost-5,13-dienoate => (5Z)-11alpha-Hydroxy-9,15-dioxoprostanoate. (5Z)-11alpha-Hydroxy-9,15-dioxoprostanoate + NAD+ <=> (5Z,13E)-11alpha-Hydroxy-9,15-dioxoprost-5,13-dienoate + NADH + H+ (R04556, EC 1.3.1.48). Catalysed by prostaglandin reductase 3: Ptgr3 (110284931); prostaglandin reductase 1: Ptgr1 (110293197); prostaglandin reductase 2: Ptgr2 (110306878).
- (5Z,13E)-11alpha-Hydroxy-9,15-dioxoprost-5,13-dienoate => (5Z)-11alpha-Hydroxy-9,15-dioxoprostanoate. (5Z)-11alpha-Hydroxy-9,15-dioxoprostanoate + NADP+ <=> (5Z,13E)-11alpha-Hydroxy-9,15-dioxoprost-5,13-dienoate + NADPH + H+ (R04557, EC 1.3.1.48). Catalysed by prostaglandin reductase 3: Ptgr3; prostaglandin reductase 1: Ptgr1; prostaglandin reductase 2: Ptgr2.
- Prostaglandin E2 => Prostaglandin F2alpha. Prostaglandin F2alpha + NADP+ <=> Prostaglandin E2 + NADPH + H+ (R02581, EC 1.1.1.184, 1.1.1.189). Catalysed by carbonyl reductase 1: 110288679, 110311495, 110311943; carbonyl reductase 2: 110304399, 110306007; carbonyl reductase 3: Cbr3 (110311856).
- Prostaglandin H2 <=> Prostaglandin D2 (R02266, EC 5.3.99.2). Catalysed by prostaglandin-H2 D-isomerase: Ptgds (110289823); prostaglandin-H2 D-isomerase / glutathione transferase: Hpgds (110295631).
- Prostaglandin D2 => 11-epi-Prostaglandin F2alpha. 11-epi-Prostaglandin F2alpha + NADP+ <=> Prostaglandin D2 + H+ + NADPH (R02799, EC 1.1.1.188). Catalysed by aldo-keto reductase family 1 member C3: 110308148.
- Prostaglandin H2 <=> Prostaglandin I2 (R02267, EC 5.3.99.4). Catalysed by prostacyclin synthase: Ptgis (110289735).
- Prostaglandin H2 <=> Thromboxane A2 (R02268, EC 5.3.99.5). Catalysed by thromboxane-A synthase: Tbxas1 (110296424).
- Prostaglandin H2 => Prostaglandin F2alpha. Thioredoxin + Prostaglandin H2 <=> Thioredoxin disulfide + Prostaglandin F2alpha (R09506, EC 1.11.1.20). Catalysed by prostamide/prostaglandin F2alpha synthase: Prxl2b (110292660).
- Arachidonate => 15(S)-HPETE. Arachidonate + Oxygen <=> 15(S)-HPETE (R01593, EC 1.13.11.33). Catalysed by arachidonate 15-lipoxygenase: Alox15 (110305643); arachidonate 15-lipoxygenase (second type) / 8-lipoxygenase (S-type): Alox15b (110306013).
- 15(S)-HPETE => (15S)-15-Hydroxy-5,8,11-cis-13-trans-eicosatetraenoate. 2 Glutathione + 15(S)-HPETE <=> Glutathione disulfide + (15S)-15-Hydroxy-5,8,11-cis-13-trans-eicosatetraenoate + H2O (R07035, EC 1.11.1.12). Catalysed by phospholipid-hydroperoxide glutathione peroxidase: Gpx4 (110303889).
- 15(S)-HPETE <=> 15H-11,12-EETA (R07042, EC 1.14.14.1). Catalysed by cytochrome P450 family 2 subfamily J: 110292385.
- 15H-11,12-EETA => 11,12,15-THETA. 15H-11,12-EETA + H2O <=> 11,12,15-THETA (R07044, EC 1.14.14.1). Catalysed by cytochrome P450 family 2 subfamily J: 110292385.
- 15(S)-HPETE <=> 11H-14,15-EETA (R07043, EC 1.14.14.1). Catalysed by cytochrome P450 family 2 subfamily J: 110292385.
- 11H-14,15-EETA => 11,14,15-THETA. 11H-14,15-EETA + H2O <=> 11,14,15-THETA (R07045, EC 1.14.14.1). Catalysed by cytochrome P450 family 2 subfamily J: 110292385.
- Arachidonate => 5(S)-HPETE. Arachidonate + Oxygen <=> 5(S)-HPETE (R01595, EC 1.13.11.34). Catalysed by arachidonate 5-lipoxygenase: Alox5 (110297094).
- 5(S)-HPETE => Leukotriene A4. 5(S)-HPETE <=> Leukotriene A4 + H2O (R03058, EC 1.13.11.34). Catalysed by arachidonate 5-lipoxygenase: Alox5.
- Leukotriene A4 => Leukotriene B4. Leukotriene A4 + H2O <=> Leukotriene B4 (R03057, EC 3.3.2.6). Catalysed by leukotriene-A4 hydrolase: Lta4h (110302919).
- Leukotriene B4 => 12-Keto-leukotriene B4. Leukotriene B4 + NAD+ <=> 12-Keto-leukotriene B4 + H+ + NADH (R03863, EC 1.3.1.48). Catalysed by prostaglandin reductase 3: Ptgr3; prostaglandin reductase 1: Ptgr1; prostaglandin reductase 2: Ptgr2.
- Leukotriene B4 => 12-Keto-leukotriene B4. Leukotriene B4 + NADP+ <=> 12-Keto-leukotriene B4 + H+ + NADPH (R03864, EC 1.3.1.48). Catalysed by prostaglandin reductase 3: Ptgr3; prostaglandin reductase 1: Ptgr1; prostaglandin reductase 2: Ptgr2.
- Leukotriene A4 => Leukotriene C4. Leukotriene A4 + Glutathione <=> Leukotriene C4 (R03059, EC 4.4.1.20). Catalysed by leukotriene-C4 synthase: Ltc4s (110305673).
- Leukotriene C4 => Leukotriene D4. Leukotriene C4 + H2O <=> Leukotriene D4 + L-Glutamate (R09875, EC 3.4.19.14). Catalysed by gamma-glutamyltranspeptidase / glutathione hydrolase / leukotriene-C4 hydrolase: Ggt5 (110303308), Ggt1 (110303736).
- 5(S)-HPETE => 5(S)-HETE. 2 Glutathione + 5(S)-HPETE <=> Glutathione disulfide + 5(S)-HETE + H2O (R07034, EC 1.11.1.12). Catalysed by phospholipid-hydroperoxide glutathione peroxidase: Gpx4.
- Arachidonate => 12(S)-HPETE. Arachidonate + Oxygen <=> 12(S)-HPETE (R01596, EC 1.13.11.31). Catalysed by arachidonate 12-lipoxygenase: Alox12 (110304778), 110305417.
- 12(S)-HPETE <=> Hepoxilin A3 (R07039, EC 5.4.4.7). Catalysed by hydroperoxy icosatetraenoate dehydratase/isomerase: Aloxe3 (110305086).
- 12(S)-HPETE <=> Hepoxilin B3 (R07040, EC 5.4.4.7). Catalysed by hydroperoxy icosatetraenoate dehydratase/isomerase: Aloxe3.
- 12(S)-HPETE => 12(S)-HETE. 2 Glutathione + 12(S)-HPETE <=> Glutathione disulfide + 12(S)-HETE + H2O (R13043, EC 1.11.1.12). Catalysed by phospholipid-hydroperoxide glutathione peroxidase: Gpx4.
- 12(S)-HPETE => 12-OxoETE. 12(S)-HPETE <=> 12-OxoETE + H2O (R13045, EC 4.2.1.152). Catalysed by hydroperoxy icosatetraenoate dehydratase/isomerase: Aloxe3.
- Arachidonate => 12(R)-HPETE. Arachidonate + Oxygen <=> 12(R)-HPETE (R07038, EC 1.13.11.-). Catalysed by arachidonate 12-lipoxygenase (R-type): Alox12b (110305580).
- 12(R)-HPETE => 12-OxoETE. 12(R)-HPETE <=> 12-OxoETE + H2O (R13044, EC 4.2.1.152). Catalysed by hydroperoxy icosatetraenoate dehydratase/isomerase: Aloxe3.
- Arachidonate => 20-HETE. Arachidonate + [Reduced NADPH---hemoprotein reductase] + Oxygen <=> 20-HETE + [Oxidized NADPH---hemoprotein reductase] + H2O (R07041, EC 1.14.14.80). Catalysed by long-chain fatty acid omega-monooxygenase: Cyp2u1 (110291616); long-chain fatty acid omega-monooxygenase: 110288135, 110292084, 110293093, 110293094, 110293391, 110293392.
- Arachidonate => 19(S)-HETE. Arachidonate + [Reduced NADPH---hemoprotein reductase] + Oxygen <=> 19(S)-HETE + [Oxidized NADPH---hemoprotein reductase] + H2O (R07046, EC 1.14.14.1, 1.14.14.80, 1.14.14.-). Catalysed by cytochrome P450 family 2 subfamily E1: Cyp2e1 (110297258); cytochrome P450 family 2 subfamily J: 110292385; long-chain fatty acid omega-monooxygenase: Cyp2u1; long-chain fatty acid omega-monooxygenase: 110288135, 110292084, 110293093, 110293094, 110293391, 110293392.
- Arachidonate => 14,15-EET. Arachidonate + Oxygen + NADPH + H+ <=> 14,15-EET + NADP+ + H2O (R07048, EC 1.14.14.1). Catalysed by cytochrome P450 family 2 subfamily B: 110288440, 110288965, 110297861, 110298448, 110298729, 110298847; cytochrome P450 family 2 subfamily J: 110292385.
- 14,15-EET => 14,15-DHET. 14,15-EET + H2O <=> 14,15-DHET (R07108, EC 3.3.2.10). Catalysed by soluble epoxide hydrolase / lipid-phosphate phosphatase: Ephx2 (110309184).
- Arachidonate => 11,12-EET. Arachidonate + Oxygen + NADPH + H+ <=> 11,12-EET + NADP+ + H2O (R07050, EC 1.14.14.1). Catalysed by cytochrome P450 family 2 subfamily B: 110288440, 110288965, 110297861, 110298448, 110298729, 110298847; cytochrome P450 family 2 subfamily J: 110292385; long-chain fatty acid omega-monooxygenase: 110288135, 110292084, 110293093, 110293094, 110293391, 110293392.
- 11,12-EET => 11,12-DHET. 11,12-EET + H2O <=> 11,12-DHET (R07109, EC 3.3.2.10). Catalysed by soluble epoxide hydrolase / lipid-phosphate phosphatase: Ephx2.
- Arachidonate => 8,9-EET. Arachidonate + Oxygen + NADPH + H+ <=> 8,9-EET + NADP+ + H2O (R07051, EC 1.14.14.1). Catalysed by cytochrome P450 family 2 subfamily B: 110288440, 110288965, 110297861, 110298448, 110298729, 110298847; cytochrome P450 family 2 subfamily J: 110292385.
- 8,9-EET => 8,9-DHET. 8,9-EET + H2O <=> 8,9-DHET (R07110, EC 3.3.2.10). Catalysed by soluble epoxide hydrolase / lipid-phosphate phosphatase: Ephx2.
- Arachidonate => 5,6-EET. Arachidonate + Oxygen + NADPH + H+ <=> 5,6-EET + NADP+ + H2O (R07052, EC 1.14.14.1). Catalysed by cytochrome P450 family 2 subfamily B: 110288440, 110288965, 110297861, 110298448, 110298729, 110298847; cytochrome P450 family 2 subfamily J: 110292385.
- 5,6-EET => 5,6-DHET. 5,6-EET + H2O <=> 5,6-DHET (R07111, EC 3.3.2.10). Catalysed by soluble epoxide hydrolase / lipid-phosphate phosphatase: Ephx2.
- Arachidonate => 8(S)-HPETE. Arachidonate + Oxygen <=> 8(S)-HPETE (R07053, EC 1.13.11.-). Catalysed by arachidonate 15-lipoxygenase (second type) / 8-lipoxygenase (S-type): Alox15b.
